Organism: Lentzea guizhouensis. Proteins placed by automatic annotation (unreviewed entries).

Member: glycine hydroxymethyltransferase (EC 2.1.2.1). Genes: glyA (BBK82_15475, A0A1B2HHP6), glyA (BBK82_23645, A0A1B2HLK9)
  (6R)-5,10-methylene-5,6,7,8-tetrahydrofolate + glycine + H2O = (6S)-5,6,7,8-tetrahydrofolate + L-serine [RHEA:15481]
Member: methylenetetrahydrofolate reductase (NADH) (EC 1.5.1.54); methylenetetrahydrofolate reductase [NAD(P)H] (EC 1.5.1.20). Genes: BBK82_02095 (A0A1B2HBG0)
  (6S)-5-methyl-5,6,7,8-tetrahydrofolate + NAD(+) = (6R)-5,10-methylene-5,6,7,8-tetrahydrofolate + NADH + H(+) [RHEA:19821]
Member: methylenetetrahydrofolate dehydrogenase (NADP(+)) (EC 1.5.1.5); methenyltetrahydrofolate cyclohydrolase (EC 3.5.4.9). Genes: folD (BBK82_01750, A0A1B2HBB3)
  (6R)-5,10-methylene-5,6,7,8-tetrahydrofolate + NADP(+) = (6R)-5,10-methenyltetrahydrofolate + NADPH [RHEA:22812]
  (6R)-5,10-methenyltetrahydrofolate + H2O = (6R)-10-formyltetrahydrofolate + H(+) [RHEA:23700]
Member: methenyltetrahydrofolate cyclohydrolase (EC 3.5.4.9); methylenetetrahydrofolate dehydrogenase (NADP(+)) (EC 1.5.1.5). Genes: folD (BBK82_18265, A0A1B2HJ22)
  (6R)-5,10-methenyltetrahydrofolate + H2O = (6R)-10-formyltetrahydrofolate + H(+) [RHEA:23700]
  (6R)-5,10-methylene-5,6,7,8-tetrahydrofolate + NADP(+) = (6R)-5,10-methenyltetrahydrofolate + NADPH [RHEA:22812]

Pathway: tetrahydrofolate interconversion (one-carbon metabolism) in Lentzea guizhouensis.
